Regulon: BGIOSGA030019 targets (part 5 of 9)
Species: Oryza sativa Indica Group
Database: PlantRegMap
Method: promoter scan with the factor's binding motif, no further support

Genes with the motif in their promoter, continued:
BGIOSGA005044, BGIOSGA026865, BGIOSGA013339, BGIOSGA014847, BGIOSGA018722, BGIOSGA011223, BGIOSGA005457, BGIOSGA018850, BGIOSGA022127, BGIOSGA003903, BGIOSGA037477, BGIOSGA004647, BGIOSGA004171, BGIOSGA018176, BGIOSGA026493, BGIOSGA035100, BGIOSGA032557, BGIOSGA016360, BGIOSGA010375, BGIOSGA007826, BGIOSGA028644, BGIOSGA030024, BGIOSGA013063, BGIOSGA008527, BGIOSGA010800,
BGIOSGA017611, BGIOSGA029564, BGIOSGA019993, BGIOSGA019309, BGIOSGA014410, BGIOSGA018988, BGIOSGA009966, BGIOSGA002641, BGIOSGA008066, BGIOSGA037830, BGIOSGA032656, BGIOSGA020263, BGIOSGA032900, BGIOSGA035244, BGIOSGA012071, BGIOSGA010949, BGIOSGA027184, BGIOSGA009194, BGIOSGA025803, BGIOSGA013845, BGIOSGA004553, BGIOSGA005816, BGIOSGA007073, BGIOSGA023977, BGIOSGA002508,
BGIOSGA038509, BGIOSGA002041, BGIOSGA031650, BGIOSGA002719, BGIOSGA020018, BGIOSGA000072, BGIOSGA038527, BGIOSGA027512, BGIOSGA034981, BGIOSGA037230, BGIOSGA040364, BGIOSGA034179, BGIOSGA029405, BGIOSGA021880, BGIOSGA032943, BGIOSGA031992, BGIOSGA008314, BGIOSGA000242, BGIOSGA006962, BGIOSGA025238, BGIOSGA002108, BGIOSGA029840, BGIOSGA003790, BGIOSGA030066, BGIOSGA009962,
BGIOSGA035068, BGIOSGA009951, BGIOSGA039901, BGIOSGA003223, BGIOSGA012625, BGIOSGA026051, BGIOSGA020759, BGIOSGA005468, BGIOSGA034031, BGIOSGA033514, BGIOSGA003104, BGIOSGA000879, BGIOSGA028555, BGIOSGA021683, BGIOSGA023745, BGIOSGA014252, BGIOSGA030466, BGIOSGA004129, BGIOSGA026299, BGIOSGA024696, BGIOSGA001396, BGIOSGA011499, BGIOSGA038236, BGIOSGA039442, BGIOSGA033633,
BGIOSGA033043, BGIOSGA025435, BGIOSGA024805, BGIOSGA003363, BGIOSGA025266, BGIOSGA009364, BGIOSGA021828, BGIOSGA008693, BGIOSGA025418, BGIOSGA033225, BGIOSGA002183, BGIOSGA036834, BGIOSGA025249, BGIOSGA010908, BGIOSGA014855, BGIOSGA039940, BGIOSGA006680, BGIOSGA015196, BGIOSGA035050, BGIOSGA027185, BGIOSGA030779, BGIOSGA036728, BGIOSGA028939, BGIOSGA035262, BGIOSGA034698,
BGIOSGA027315, BGIOSGA022622, BGIOSGA026795, BGIOSGA029816, BGIOSGA029562, BGIOSGA039143, BGIOSGA002742, BGIOSGA007699, BGIOSGA018624, BGIOSGA039822, BGIOSGA011203, BGIOSGA016889, BGIOSGA020013, BGIOSGA037838, BGIOSGA003336, BGIOSGA024100, BGIOSGA017381, BGIOSGA020827, BGIOSGA033560, BGIOSGA015325, BGIOSGA005914, BGIOSGA022703, BGIOSGA012597, BGIOSGA025547, BGIOSGA025773,
BGIOSGA008268, BGIOSGA013609, BGIOSGA021976, BGIOSGA025169, BGIOSGA014767, BGIOSGA005439, BGIOSGA021582, BGIOSGA031206, BGIOSGA002241, BGIOSGA014818, BGIOSGA023863, BGIOSGA016100, BGIOSGA032153, BGIOSGA003988, BGIOSGA029406, BGIOSGA008429, BGIOSGA017166, BGIOSGA005654, BGIOSGA011242, BGIOSGA028743, BGIOSGA023901, BGIOSGA015716, BGIOSGA034828, BGIOSGA008259, BGIOSGA029797,
BGIOSGA025876, BGIOSGA027067, BGIOSGA006351, BGIOSGA037787, BGIOSGA034592, BGIOSGA022050, BGIOSGA017400, BGIOSGA021757, BGIOSGA020482, BGIOSGA007235, BGIOSGA024979, BGIOSGA009754, BGIOSGA019237, BGIOSGA020573, BGIOSGA019136, BGIOSGA022578, BGIOSGA015318, BGIOSGA009554, BGIOSGA018787, BGIOSGA021164, BGIOSGA037734, BGIOSGA005119, BGIOSGA010453, BGIOSGA035339, BGIOSGA017906,
BGIOSGA025671, BGIOSGA025323, BGIOSGA012889, BGIOSGA037334, BGIOSGA029135, BGIOSGA028183, BGIOSGA027780, BGIOSGA013108, BGIOSGA001175, BGIOSGA014441, BGIOSGA036234, BGIOSGA000406, BGIOSGA000563, BGIOSGA011965, BGIOSGA021691, BGIOSGA030720, BGIOSGA004622, BGIOSGA011843, BGIOSGA022380, BGIOSGA000110, BGIOSGA010208, BGIOSGA001794, BGIOSGA036537, BGIOSGA019683, BGIOSGA003042,
BGIOSGA006969, BGIOSGA010515, BGIOSGA019682, BGIOSGA005684, BGIOSGA037784, BGIOSGA025706, BGIOSGA035892, BGIOSGA011419, BGIOSGA019183, BGIOSGA033355, BGIOSGA008510, BGIOSGA009207, BGIOSGA033465, BGIOSGA027604, BGIOSGA034474, BGIOSGA001366, BGIOSGA008861, BGIOSGA026489, BGIOSGA036902, BGIOSGA001776, BGIOSGA006534, BGIOSGA009732, BGIOSGA037469, BGIOSGA015767, BGIOSGA014299,
BGIOSGA022136, BGIOSGA034552, BGIOSGA030668, BGIOSGA022307, BGIOSGA010248, BGIOSGA011304, BGIOSGA001978, BGIOSGA019849, BGIOSGA026763, BGIOSGA007126, BGIOSGA019189, BGIOSGA030250, BGIOSGA021420, BGIOSGA018694, BGIOSGA027417, BGIOSGA027394, BGIOSGA016183, BGIOSGA040671, BGIOSGA029113, BGIOSGA014263, BGIOSGA037717, BGIOSGA014220, BGIOSGA017518, BGIOSGA018204, BGIOSGA009828,
BGIOSGA031534, BGIOSGA000295, BGIOSGA011053, BGIOSGA004108, BGIOSGA024203, BGIOSGA022246, BGIOSGA023354, BGIOSGA029955, BGIOSGA035462, BGIOSGA014651, BGIOSGA009339, BGIOSGA001069, BGIOSGA000820, BGIOSGA026205, BGIOSGA002578, BGIOSGA021531, BGIOSGA007027, BGIOSGA009736, BGIOSGA021774, BGIOSGA025300, BGIOSGA022173, BGIOSGA035564, BGIOSGA000909, BGIOSGA023072, BGIOSGA014280,
BGIOSGA009575, BGIOSGA020664, BGIOSGA005440, BGIOSGA033135, BGIOSGA039439, BGIOSGA017355, BGIOSGA011026, BGIOSGA021937, BGIOSGA013180, BGIOSGA021620, BGIOSGA012262, BGIOSGA037956, BGIOSGA003729, BGIOSGA009730, BGIOSGA028718, BGIOSGA011228, BGIOSGA010835, BGIOSGA003591, BGIOSGA022340, BGIOSGA000074, BGIOSGA014342, BGIOSGA012834, BGIOSGA022399, BGIOSGA015148, BGIOSGA010629,
BGIOSGA031368, BGIOSGA036309, BGIOSGA023325, BGIOSGA002516, BGIOSGA022747, BGIOSGA001931, BGIOSGA005184, BGIOSGA021822, BGIOSGA013383, BGIOSGA019143, BGIOSGA035879, BGIOSGA005730, BGIOSGA022106, BGIOSGA002212, BGIOSGA003020, BGIOSGA031443, BGIOSGA036369, BGIOSGA002064, BGIOSGA018556, BGIOSGA016758, BGIOSGA013432, BGIOSGA008121, BGIOSGA012689, BGIOSGA034243, BGIOSGA019840,
BGIOSGA003672, BGIOSGA007620, BGIOSGA011570, BGIOSGA022163, BGIOSGA035479, BGIOSGA028734, BGIOSGA017088, BGIOSGA000190, BGIOSGA031162, BGIOSGA001751, BGIOSGA030615, BGIOSGA008526, BGIOSGA034218, BGIOSGA029207, BGIOSGA017731, BGIOSGA022461, BGIOSGA009152, BGIOSGA029439, BGIOSGA016283, BGIOSGA037628, BGIOSGA036601, BGIOSGA009911, BGIOSGA034217, BGIOSGA011221, BGIOSGA003254,
BGIOSGA020174, BGIOSGA023511, BGIOSGA004274, BGIOSGA037531, BGIOSGA005655, BGIOSGA009163, BGIOSGA037539, BGIOSGA017416, BGIOSGA023880, BGIOSGA027515, BGIOSGA026625, BGIOSGA001984, BGIOSGA015793, BGIOSGA028043, BGIOSGA017637, BGIOSGA036056, BGIOSGA024592, BGIOSGA015733, BGIOSGA029475, BGIOSGA011935, BGIOSGA031036, BGIOSGA015299, BGIOSGA027280, BGIOSGA015352, BGIOSGA022209,
BGIOSGA022384, BGIOSGA009484, BGIOSGA003385, BGIOSGA038754, BGIOSGA024516, BGIOSGA003748, BGIOSGA014423, BGIOSGA012310, BGIOSGA001770, BGIOSGA014060, BGIOSGA002843, BGIOSGA012385, BGIOSGA000365, BGIOSGA032871, BGIOSGA013996, BGIOSGA003960, BGIOSGA000585, BGIOSGA014882, BGIOSGA007861, BGIOSGA023381, BGIOSGA010951, BGIOSGA011244, BGIOSGA025666, BGIOSGA010033, BGIOSGA031551,
BGIOSGA018697, BGIOSGA023179, BGIOSGA034068, BGIOSGA037606, BGIOSGA015684, BGIOSGA005818, BGIOSGA016665, BGIOSGA022372, BGIOSGA000374, BGIOSGA007364, BGIOSGA017142, BGIOSGA009915, BGIOSGA016917, BGIOSGA024338, BGIOSGA009509, BGIOSGA002082, BGIOSGA017521, BGIOSGA013438, BGIOSGA027701, BGIOSGA016877, BGIOSGA015511, BGIOSGA014626, BGIOSGA007851, BGIOSGA035973, BGIOSGA017744,
BGIOSGA002280, BGIOSGA037367, BGIOSGA018877, BGIOSGA038088, BGIOSGA022343, BGIOSGA023444, BGIOSGA010314, BGIOSGA032130, BGIOSGA015503, BGIOSGA036552, BGIOSGA022007, BGIOSGA017374, BGIOSGA029443, BGIOSGA020371, BGIOSGA008595, BGIOSGA005776, BGIOSGA037614, BGIOSGA010564, BGIOSGA026834, BGIOSGA033284, BGIOSGA032873, BGIOSGA036018, BGIOSGA004750, BGIOSGA034602, BGIOSGA007975,
BGIOSGA014913, BGIOSGA011725, BGIOSGA040271, BGIOSGA026261, BGIOSGA029231, BGIOSGA002104, BGIOSGA033832, BGIOSGA003036, BGIOSGA010754, BGIOSGA015017, BGIOSGA000309, BGIOSGA035701, BGIOSGA024995, BGIOSGA034666, BGIOSGA027418, BGIOSGA013461, BGIOSGA009171, BGIOSGA032109, BGIOSGA020010, BGIOSGA023268, BGIOSGA032668, BGIOSGA001066, BGIOSGA002881, BGIOSGA027355, BGIOSGA036206,
BGIOSGA030626, BGIOSGA035349, BGIOSGA002467, BGIOSGA030050, BGIOSGA001082, BGIOSGA038915, BGIOSGA036523, BGIOSGA033915, BGIOSGA013914, BGIOSGA030652, BGIOSGA006110, BGIOSGA036661, BGIOSGA015207, BGIOSGA000261, BGIOSGA029422, BGIOSGA010394, BGIOSGA035501, BGIOSGA019784, BGIOSGA014924, BGIOSGA037850, BGIOSGA020780, BGIOSGA019869, BGIOSGA031263, BGIOSGA005882, BGIOSGA020313,
BGIOSGA024452, BGIOSGA018365, BGIOSGA017715, BGIOSGA028862, BGIOSGA013444, BGIOSGA015202, BGIOSGA015349, BGIOSGA024614, BGIOSGA031404, BGIOSGA022856, BGIOSGA012452, BGIOSGA008138, BGIOSGA011518, BGIOSGA023806, BGIOSGA020221, BGIOSGA035727, BGIOSGA009739, BGIOSGA008886, BGIOSGA009979, BGIOSGA020571, BGIOSGA027970, BGIOSGA021341, BGIOSGA013968, BGIOSGA035804, BGIOSGA019713,
BGIOSGA005857, BGIOSGA000434, BGIOSGA031945, BGIOSGA024502, BGIOSGA039332, BGIOSGA007533, BGIOSGA023709, BGIOSGA026782, BGIOSGA012763, BGIOSGA036622, BGIOSGA029538, BGIOSGA013103, BGIOSGA026347, BGIOSGA009806, BGIOSGA009563, BGIOSGA028363, BGIOSGA010251, BGIOSGA030602, BGIOSGA017366, BGIOSGA018715, BGIOSGA026494, BGIOSGA007716, BGIOSGA003327, BGIOSGA029766, BGIOSGA007127,
BGIOSGA017451, BGIOSGA020552, BGIOSGA034246, BGIOSGA022934, BGIOSGA005509, BGIOSGA018256, BGIOSGA035795, BGIOSGA035875, BGIOSGA001858, BGIOSGA029273, BGIOSGA011085, BGIOSGA038246, BGIOSGA029930, BGIOSGA014896, BGIOSGA014706, BGIOSGA017071, BGIOSGA012005, BGIOSGA024204, BGIOSGA004420, BGIOSGA019421, BGIOSGA028485, BGIOSGA001878, BGIOSGA024971, BGIOSGA013673, BGIOSGA002349,
BGIOSGA031120, BGIOSGA003065, BGIOSGA006847, BGIOSGA038805, BGIOSGA001281, BGIOSGA021077, BGIOSGA037672, BGIOSGA014032, BGIOSGA022244, BGIOSGA018009, BGIOSGA010198, BGIOSGA003602, BGIOSGA001352, BGIOSGA006186, BGIOSGA023823, BGIOSGA015288, BGIOSGA022265, BGIOSGA019740, BGIOSGA009130, BGIOSGA037083, BGIOSGA007668, BGIOSGA040079, BGIOSGA014891, BGIOSGA022247, BGIOSGA020274,
BGIOSGA029411, BGIOSGA013370, BGIOSGA026247, BGIOSGA033137, BGIOSGA016732, BGIOSGA009815, BGIOSGA007727, BGIOSGA019686, BGIOSGA018059, BGIOSGA028678, BGIOSGA017851, BGIOSGA000220, BGIOSGA012020, BGIOSGA017922, BGIOSGA007401, BGIOSGA028311, BGIOSGA010279, BGIOSGA007428, BGIOSGA020245, BGIOSGA033271, BGIOSGA001464, BGIOSGA004487, BGIOSGA031020, BGIOSGA012511, BGIOSGA014783,
BGIOSGA012655, BGIOSGA027772, BGIOSGA017660, BGIOSGA025436, BGIOSGA031204, BGIOSGA014621, BGIOSGA001467, BGIOSGA002358, BGIOSGA009015, BGIOSGA014422, BGIOSGA000604, BGIOSGA016142, BGIOSGA013860, BGIOSGA033828, BGIOSGA000713, BGIOSGA025981, BGIOSGA007133, BGIOSGA023774, BGIOSGA002830, BGIOSGA029359, BGIOSGA026762, BGIOSGA012160, BGIOSGA018139, BGIOSGA036092, BGIOSGA010922,
BGIOSGA009292, BGIOSGA023265, BGIOSGA020472, BGIOSGA013800, BGIOSGA022497, BGIOSGA001462, BGIOSGA017902, BGIOSGA005138, BGIOSGA018371, BGIOSGA034703, BGIOSGA027788, BGIOSGA027599, BGIOSGA018799, BGIOSGA037447, BGIOSGA038781, BGIOSGA018201, BGIOSGA020000, BGIOSGA009898, BGIOSGA006015, BGIOSGA009009, BGIOSGA014168, BGIOSGA016158, BGIOSGA020795, BGIOSGA021680, BGIOSGA017990,
BGIOSGA012324, BGIOSGA037565, BGIOSGA009113, BGIOSGA010053, BGIOSGA019555, BGIOSGA004255, BGIOSGA000853, BGIOSGA039305, BGIOSGA027522, BGIOSGA036153, BGIOSGA007608, BGIOSGA010362, BGIOSGA036666, BGIOSGA020020, BGIOSGA023669, BGIOSGA016845, BGIOSGA023646, BGIOSGA012883, BGIOSGA015578, BGIOSGA022213, BGIOSGA033979, BGIOSGA005524, BGIOSGA008883, BGIOSGA006968, BGIOSGA010780,
BGIOSGA021256, BGIOSGA027571, BGIOSGA026871, BGIOSGA028870, BGIOSGA037089, BGIOSGA000845, BGIOSGA017236, BGIOSGA009722, BGIOSGA011078, BGIOSGA010826, BGIOSGA007007, BGIOSGA011776, BGIOSGA012778, BGIOSGA036758, BGIOSGA019801, BGIOSGA014832, BGIOSGA013865, BGIOSGA010233, BGIOSGA022530, BGIOSGA001400, BGIOSGA005332, BGIOSGA034344, BGIOSGA009430, BGIOSGA006550, BGIOSGA006135,
BGIOSGA018172, BGIOSGA033425, BGIOSGA009081, BGIOSGA014065, BGIOSGA031130, BGIOSGA005474, BGIOSGA022153, BGIOSGA027893, BGIOSGA038115, BGIOSGA010086, BGIOSGA003866, BGIOSGA004872, BGIOSGA018146, BGIOSGA019228, BGIOSGA032643, BGIOSGA026584, BGIOSGA035454, BGIOSGA031706, BGIOSGA013404, BGIOSGA010149, BGIOSGA034044, BGIOSGA025680, BGIOSGA000730, BGIOSGA008462, BGIOSGA037218,
BGIOSGA037021, BGIOSGA006908, BGIOSGA026285, BGIOSGA024587, BGIOSGA001476, BGIOSGA036428, BGIOSGA001960, BGIOSGA023031, BGIOSGA008637, BGIOSGA007309, BGIOSGA035927, BGIOSGA037454, BGIOSGA020430, BGIOSGA039922, BGIOSGA005627, BGIOSGA013557, BGIOSGA026677, BGIOSGA031151, BGIOSGA006582, BGIOSGA008638, BGIOSGA037030, BGIOSGA009201, BGIOSGA003239, BGIOSGA015012, BGIOSGA010624,
BGIOSGA007777, BGIOSGA013829, BGIOSGA023312, BGIOSGA005456, BGIOSGA025382, BGIOSGA027860, BGIOSGA023488, BGIOSGA031555, BGIOSGA030217, BGIOSGA040313, BGIOSGA014969, BGIOSGA006826, BGIOSGA025725, BGIOSGA005824, BGIOSGA031459, BGIOSGA006403, BGIOSGA020012, BGIOSGA013372, BGIOSGA005588, BGIOSGA026234, BGIOSGA024138, BGIOSGA028525, BGIOSGA031233, BGIOSGA002666, BGIOSGA009308,
BGIOSGA000046, BGIOSGA018445, BGIOSGA012388, BGIOSGA021103, BGIOSGA005797, BGIOSGA012161, BGIOSGA001134, BGIOSGA024865, BGIOSGA030210, BGIOSGA001117, BGIOSGA006443, BGIOSGA013809, BGIOSGA007681, BGIOSGA029494, BGIOSGA030814, BGIOSGA027916, BGIOSGA009452, BGIOSGA009465, BGIOSGA023630, BGIOSGA025433, BGIOSGA014766, BGIOSGA004019, BGIOSGA025669, BGIOSGA024128, BGIOSGA010167,
BGIOSGA030649, BGIOSGA022362, BGIOSGA039235, BGIOSGA008213, BGIOSGA021812, BGIOSGA033089, BGIOSGA036718, BGIOSGA007098, BGIOSGA036755, BGIOSGA027497, BGIOSGA026787, BGIOSGA037085, BGIOSGA017837, BGIOSGA029047, BGIOSGA024461, BGIOSGA031082, BGIOSGA038434, BGIOSGA016192, BGIOSGA034281, BGIOSGA026170, BGIOSGA033796, BGIOSGA031222, BGIOSGA011743, BGIOSGA028804, BGIOSGA031290,
BGIOSGA028343, BGIOSGA033300, BGIOSGA001903, BGIOSGA010105, BGIOSGA031122, BGIOSGA015423, BGIOSGA009204, BGIOSGA021712, BGIOSGA017122, BGIOSGA004109, BGIOSGA010715, BGIOSGA010178, BGIOSGA011624, BGIOSGA031081, BGIOSGA003434, BGIOSGA023480, BGIOSGA035903, BGIOSGA033882, BGIOSGA012222, BGIOSGA014000, BGIOSGA006657, BGIOSGA018498, BGIOSGA017859, BGIOSGA009702, BGIOSGA021843,
BGIOSGA037178, BGIOSGA029300, BGIOSGA025729, BGIOSGA038531, BGIOSGA011146, BGIOSGA005255, BGIOSGA012851, BGIOSGA031633, BGIOSGA015959, BGIOSGA008180, BGIOSGA005079, BGIOSGA029590, BGIOSGA000201, BGIOSGA038132, BGIOSGA028658, BGIOSGA011803, BGIOSGA013764, BGIOSGA030628, BGIOSGA010647, BGIOSGA002013, BGIOSGA033392, BGIOSGA019577, BGIOSGA012642, BGIOSGA030434, BGIOSGA020491,
BGIOSGA020462, BGIOSGA022968, BGIOSGA000202, BGIOSGA022698, BGIOSGA028416, BGIOSGA029584, BGIOSGA014774, BGIOSGA020087, BGIOSGA013479, BGIOSGA025466, BGIOSGA004944, BGIOSGA018261, BGIOSGA032905, BGIOSGA022263, BGIOSGA016492, BGIOSGA001416, BGIOSGA006984, BGIOSGA013742, BGIOSGA014081, BGIOSGA007457, BGIOSGA025447, BGIOSGA004658, BGIOSGA024524, BGIOSGA026236, BGIOSGA016366,
BGIOSGA012563, BGIOSGA022091, BGIOSGA007360, BGIOSGA031575, BGIOSGA019054, BGIOSGA004456, BGIOSGA036378, BGIOSGA007876, BGIOSGA027647, BGIOSGA020024, BGIOSGA006442, BGIOSGA017971, BGIOSGA023099, BGIOSGA025026, BGIOSGA005224, BGIOSGA005601, BGIOSGA006889, BGIOSGA028596, BGIOSGA001603, BGIOSGA035959, BGIOSGA013657, BGIOSGA030782, BGIOSGA001974, BGIOSGA037053, BGIOSGA036540,
BGIOSGA013406, BGIOSGA039075, BGIOSGA013207, BGIOSGA026827, BGIOSGA024178, BGIOSGA012868, BGIOSGA005068, BGIOSGA022260, BGIOSGA026509, BGIOSGA018243, BGIOSGA015784, BGIOSGA037593, BGIOSGA029608, BGIOSGA015730, BGIOSGA020206, BGIOSGA003641, BGIOSGA004469, BGIOSGA031897, BGIOSGA003125, BGIOSGA011106, BGIOSGA039747, BGIOSGA027959, BGIOSGA009247, BGIOSGA010962, BGIOSGA001323,
BGIOSGA021682, BGIOSGA021873, BGIOSGA037573, BGIOSGA021273, BGIOSGA021762, BGIOSGA006625, BGIOSGA003658, BGIOSGA021878, BGIOSGA013491, BGIOSGA026532, BGIOSGA001812, BGIOSGA036745, BGIOSGA013584, BGIOSGA009654, BGIOSGA026592, BGIOSGA010824, BGIOSGA016412, BGIOSGA004018, BGIOSGA023978, BGIOSGA028875, BGIOSGA036809, BGIOSGA000463, BGIOSGA004389, BGIOSGA033354, BGIOSGA004145,
BGIOSGA023700, BGIOSGA029627, BGIOSGA030870, BGIOSGA013269, BGIOSGA000238, BGIOSGA016001, BGIOSGA008673, BGIOSGA034428, BGIOSGA030365, BGIOSGA022257, BGIOSGA012505, BGIOSGA037170, BGIOSGA027282, BGIOSGA001086, BGIOSGA004395, BGIOSGA008382, BGIOSGA007489, BGIOSGA014377, BGIOSGA002363, BGIOSGA033825, BGIOSGA003862, BGIOSGA014341, BGIOSGA012652, BGIOSGA018772, BGIOSGA010890,
BGIOSGA015983, BGIOSGA025887, BGIOSGA016052, BGIOSGA015144, BGIOSGA022357, BGIOSGA002979, BGIOSGA025961, BGIOSGA016804, BGIOSGA025679, BGIOSGA023377, BGIOSGA017344, BGIOSGA004396, BGIOSGA021023, BGIOSGA002787, BGIOSGA014004, BGIOSGA017861, BGIOSGA038585, BGIOSGA006476, BGIOSGA037858, BGIOSGA019505, BGIOSGA024355, BGIOSGA013634, BGIOSGA011230, BGIOSGA004937, BGIOSGA026775,
BGIOSGA029689, BGIOSGA009626, BGIOSGA026527, BGIOSGA015554, BGIOSGA023408, BGIOSGA000098, BGIOSGA013986, BGIOSGA016344, BGIOSGA036524, BGIOSGA038866, BGIOSGA003993, BGIOSGA034323, BGIOSGA019040, BGIOSGA036046, BGIOSGA028826, BGIOSGA033411, BGIOSGA018224, BGIOSGA014674, BGIOSGA005529, BGIOSGA000246, BGIOSGA012594, BGIOSGA026411, BGIOSGA025105, BGIOSGA008142, BGIOSGA004907,
BGIOSGA039287, BGIOSGA010520, BGIOSGA025812, BGIOSGA010512, BGIOSGA034024, BGIOSGA026578, BGIOSGA030658, BGIOSGA018141, BGIOSGA003784, BGIOSGA006039, BGIOSGA023603, BGIOSGA025155, BGIOSGA027565, BGIOSGA015089, BGIOSGA017675, BGIOSGA024743, BGIOSGA026460, BGIOSGA002621, BGIOSGA024241, BGIOSGA016433, BGIOSGA031141, BGIOSGA025727, BGIOSGA030293, BGIOSGA029292, BGIOSGA004025,
BGIOSGA000151, BGIOSGA010349, BGIOSGA018110, BGIOSGA026513, BGIOSGA000420, BGIOSGA022653, BGIOSGA038541, BGIOSGA015871, BGIOSGA035828, BGIOSGA040319, BGIOSGA016190, BGIOSGA038737, BGIOSGA035425, BGIOSGA011682, BGIOSGA017453, BGIOSGA008473, BGIOSGA023194, BGIOSGA012637, BGIOSGA021002, BGIOSGA008594, BGIOSGA038689, BGIOSGA016767, BGIOSGA037578, BGIOSGA008344, BGIOSGA028897,
BGIOSGA035525, BGIOSGA017099, BGIOSGA012746, BGIOSGA010982, BGIOSGA008790, BGIOSGA013826, BGIOSGA037324, BGIOSGA012930, BGIOSGA005455, BGIOSGA023778, BGIOSGA019897, BGIOSGA027994, BGIOSGA021175, BGIOSGA020429, BGIOSGA027931, BGIOSGA003139, BGIOSGA020512, BGIOSGA027597, BGIOSGA000030, BGIOSGA005790, BGIOSGA020355, BGIOSGA031662, BGIOSGA007275, BGIOSGA036205, BGIOSGA018650,
BGIOSGA007961, BGIOSGA002389, BGIOSGA035883, BGIOSGA036814, BGIOSGA031680, BGIOSGA025640, BGIOSGA002271, BGIOSGA029397, BGIOSGA030807, BGIOSGA033276, BGIOSGA026997, BGIOSGA026034, BGIOSGA028817, BGIOSGA012317, BGIOSGA020290, BGIOSGA032511, BGIOSGA013622, BGIOSGA015968, BGIOSGA027463, BGIOSGA002755, BGIOSGA019254, BGIOSGA028673, BGIOSGA009450, BGIOSGA028903, BGIOSGA000834,
BGIOSGA034668, BGIOSGA037940, BGIOSGA028917, BGIOSGA036508, BGIOSGA037657, BGIOSGA028373, BGIOSGA004769, BGIOSGA020203, BGIOSGA028512, BGIOSGA033453, BGIOSGA020209, BGIOSGA033563, BGIOSGA028740, BGIOSGA019907, BGIOSGA028514, BGIOSGA015720, BGIOSGA017524, BGIOSGA014491, BGIOSGA015501, BGIOSGA033859, BGIOSGA028175, BGIOSGA000920, BGIOSGA033741, BGIOSGA008551, BGIOSGA021135,
BGIOSGA007638, BGIOSGA025262, BGIOSGA030692, BGIOSGA009414, BGIOSGA005782, BGIOSGA025531, BGIOSGA000846, BGIOSGA022814, BGIOSGA031480, BGIOSGA023211, BGIOSGA006517, BGIOSGA007183, BGIOSGA019521, BGIOSGA020354, BGIOSGA021422, BGIOSGA035627, BGIOSGA030926, BGIOSGA022504, BGIOSGA008436, BGIOSGA000391, BGIOSGA034600, BGIOSGA033046, BGIOSGA027762, BGIOSGA024300, BGIOSGA006375,
BGIOSGA003412, BGIOSGA025296, BGIOSGA026121, BGIOSGA028802, BGIOSGA002065, BGIOSGA011593, BGIOSGA012292, BGIOSGA011434, BGIOSGA006179, BGIOSGA009831, BGIOSGA031994, BGIOSGA035380, BGIOSGA037677, BGIOSGA023406, BGIOSGA022068, BGIOSGA029223, BGIOSGA006259, BGIOSGA033426, BGIOSGA013463, BGIOSGA007561, BGIOSGA008278, BGIOSGA003371, BGIOSGA023585, BGIOSGA002020, BGIOSGA039060,
BGIOSGA007534, BGIOSGA013539, BGIOSGA012260, BGIOSGA032353, BGIOSGA009321, BGIOSGA005581, BGIOSGA002984, BGIOSGA033838, BGIOSGA009232, BGIOSGA010885, BGIOSGA017809, BGIOSGA019882, BGIOSGA032985, BGIOSGA020412, BGIOSGA034938, BGIOSGA016703, BGIOSGA028541, BGIOSGA025080, BGIOSGA026924, BGIOSGA026861, BGIOSGA026816, BGIOSGA012931, BGIOSGA035051, BGIOSGA006593, BGIOSGA030402,
BGIOSGA028978, BGIOSGA011211, BGIOSGA013868, BGIOSGA037882, BGIOSGA022570, BGIOSGA010814, BGIOSGA021584, BGIOSGA012925, BGIOSGA022503, BGIOSGA012997, BGIOSGA008362, BGIOSGA018771, BGIOSGA010103, BGIOSGA017773, BGIOSGA006265, BGIOSGA035730, BGIOSGA034860, BGIOSGA016568, BGIOSGA030794, BGIOSGA037770, BGIOSGA019863, BGIOSGA031118, BGIOSGA013341, BGIOSGA007517, BGIOSGA006782,
BGIOSGA008329, BGIOSGA021729, BGIOSGA012604, BGIOSGA029011, BGIOSGA026885, BGIOSGA012300, BGIOSGA002991, BGIOSGA002378, BGIOSGA037138, BGIOSGA003676, BGIOSGA031482, BGIOSGA032011, BGIOSGA030526, BGIOSGA025399, BGIOSGA003741, BGIOSGA040506, BGIOSGA010924, BGIOSGA008767, BGIOSGA025616, BGIOSGA033199, BGIOSGA013264, BGIOSGA025396, BGIOSGA026394, BGIOSGA003221, BGIOSGA028211,
BGIOSGA013954, BGIOSGA035279, BGIOSGA009791, BGIOSGA036701, BGIOSGA032061, BGIOSGA035998, BGIOSGA005274, BGIOSGA031566, BGIOSGA011064, BGIOSGA012602, BGIOSGA036499, BGIOSGA014181, BGIOSGA017040, BGIOSGA012407, BGIOSGA005247, BGIOSGA032935, BGIOSGA030716, BGIOSGA023797, BGIOSGA015836, BGIOSGA011274, BGIOSGA027148, BGIOSGA007804, BGIOSGA030979, BGIOSGA016454, BGIOSGA037134,
BGIOSGA039413, BGIOSGA006031, BGIOSGA028594, BGIOSGA030267, BGIOSGA010459, BGIOSGA019797, BGIOSGA003845, BGIOSGA022337, BGIOSGA010068, BGIOSGA005802, BGIOSGA001347, BGIOSGA023550, BGIOSGA004179, BGIOSGA037100, BGIOSGA010207, BGIOSGA001080, BGIOSGA034282, BGIOSGA000477, BGIOSGA027625, BGIOSGA011712, BGIOSGA010099, BGIOSGA007640, BGIOSGA027272, BGIOSGA040172, BGIOSGA018554,
BGIOSGA037060, BGIOSGA031621, BGIOSGA030072, BGIOSGA000160, BGIOSGA009440, BGIOSGA018217, BGIOSGA009318, BGIOSGA019215, BGIOSGA029819, BGIOSGA007259, BGIOSGA033732, BGIOSGA037049, BGIOSGA008717, BGIOSGA006063, BGIOSGA021725, BGIOSGA037689, BGIOSGA021953, BGIOSGA023558, BGIOSGA020443, BGIOSGA023912, BGIOSGA014773, BGIOSGA033133, BGIOSGA004026, BGIOSGA000363, BGIOSGA002938,
BGIOSGA008361, BGIOSGA037107, BGIOSGA017655, BGIOSGA024774, BGIOSGA036424, BGIOSGA016315, BGIOSGA005192, BGIOSGA004590, BGIOSGA023283, BGIOSGA006155, BGIOSGA035694, BGIOSGA003257, BGIOSGA003812, BGIOSGA005670, BGIOSGA036638, BGIOSGA032359, BGIOSGA014432, BGIOSGA017520, BGIOSGA000002, BGIOSGA009300, BGIOSGA016239, BGIOSGA032330, BGIOSGA019807, BGIOSGA014477, BGIOSGA008300,
BGIOSGA022486, BGIOSGA033906, BGIOSGA003918, BGIOSGA006118, BGIOSGA004257, BGIOSGA006845, BGIOSGA018593, BGIOSGA012760, BGIOSGA027302, BGIOSGA025383, BGIOSGA017550, BGIOSGA020556, BGIOSGA010329, BGIOSGA035913, BGIOSGA025390, BGIOSGA036070, BGIOSGA021754, BGIOSGA008490, BGIOSGA034120, BGIOSGA016164, BGIOSGA024471, BGIOSGA033492, BGIOSGA031562, BGIOSGA008863, BGIOSGA035845,
BGIOSGA019382, BGIOSGA014012, BGIOSGA037684, BGIOSGA017935, BGIOSGA029778, BGIOSGA006124, BGIOSGA004070, BGIOSGA009470, BGIOSGA036195, BGIOSGA020187, BGIOSGA017435, BGIOSGA004933, BGIOSGA035474, BGIOSGA031249, BGIOSGA003752, BGIOSGA035409, BGIOSGA012803, BGIOSGA006568, BGIOSGA026988, BGIOSGA001564, BGIOSGA014235, BGIOSGA026362, BGIOSGA036873, BGIOSGA031017, BGIOSGA001469,
BGIOSGA019295, BGIOSGA006232, BGIOSGA030831, BGIOSGA007028, BGIOSGA022852, BGIOSGA012431, BGIOSGA024807, BGIOSGA015774, BGIOSGA040510, BGIOSGA031259, BGIOSGA019839, BGIOSGA030823, BGIOSGA002993, BGIOSGA031232, BGIOSGA008366, BGIOSGA002424, BGIOSGA031497, BGIOSGA026648, BGIOSGA036295, BGIOSGA027569, BGIOSGA021038, BGIOSGA007782, BGIOSGA035106, BGIOSGA014747, BGIOSGA020720,
BGIOSGA037448, BGIOSGA013641, BGIOSGA010981, BGIOSGA038674, BGIOSGA009840, BGIOSGA003516, BGIOSGA032032, BGIOSGA001760, BGIOSGA028613, BGIOSGA026742, BGIOSGA005005, BGIOSGA023941, BGIOSGA012740, BGIOSGA029128, BGIOSGA037075, BGIOSGA038404, BGIOSGA007171, BGIOSGA036341, BGIOSGA000381, BGIOSGA014964, BGIOSGA000950, BGIOSGA015783, BGIOSGA008576, BGIOSGA037014, BGIOSGA014928,
BGIOSGA012348, BGIOSGA032270, BGIOSGA025454, BGIOSGA014169, BGIOSGA015365, BGIOSGA008940, BGIOSGA010555, BGIOSGA023764, BGIOSGA020599, BGIOSGA009362, BGIOSGA012067, BGIOSGA010939, BGIOSGA018443, BGIOSGA012479, BGIOSGA003725, BGIOSGA008437, BGIOSGA022089, BGIOSGA020307, BGIOSGA007403, BGIOSGA000077, BGIOSGA015570, BGIOSGA031245, BGIOSGA013045, BGIOSGA001442, BGIOSGA011535,
BGIOSGA015096, BGIOSGA023400, BGIOSGA026030, BGIOSGA021160, BGIOSGA014209, BGIOSGA001595, BGIOSGA016238, BGIOSGA000584, BGIOSGA010113, BGIOSGA008668, BGIOSGA020375, BGIOSGA040584, BGIOSGA006096, BGIOSGA020160, BGIOSGA034315, BGIOSGA024726, BGIOSGA036663, BGIOSGA033106, BGIOSGA010993, BGIOSGA038957, BGIOSGA015861, BGIOSGA013052, BGIOSGA037270, BGIOSGA010045, BGIOSGA031406,
BGIOSGA017698, BGIOSGA027077, BGIOSGA009273, BGIOSGA023825, BGIOSGA012571, BGIOSGA002761, BGIOSGA027926, BGIOSGA026317, BGIOSGA014493, BGIOSGA004392, BGIOSGA005967, BGIOSGA014856, BGIOSGA002614, BGIOSGA030939, BGIOSGA005486, BGIOSGA031269, BGIOSGA011969, BGIOSGA002919, BGIOSGA036009, BGIOSGA018783, BGIOSGA020249, BGIOSGA001064, BGIOSGA020098, BGIOSGA020859, BGIOSGA030167,
BGIOSGA030191, BGIOSGA027822, BGIOSGA013020, BGIOSGA016807, BGIOSGA029161, BGIOSGA033363, BGIOSGA038232, BGIOSGA005300, BGIOSGA027175, BGIOSGA004834, BGIOSGA017616, BGIOSGA013031, BGIOSGA026165, BGIOSGA031272, BGIOSGA021527, BGIOSGA007912, BGIOSGA008818, BGIOSGA023895, BGIOSGA013795, BGIOSGA010934, BGIOSGA002161, BGIOSGA013087, BGIOSGA035027, BGIOSGA029796, BGIOSGA028833,
BGIOSGA027241, BGIOSGA037149, BGIOSGA027550, BGIOSGA022545, BGIOSGA034360, BGIOSGA007061, BGIOSGA013727, BGIOSGA032013, BGIOSGA030441, BGIOSGA036553, BGIOSGA005916, BGIOSGA001169, BGIOSGA030129, BGIOSGA036521, BGIOSGA025899, BGIOSGA023653, BGIOSGA037211, BGIOSGA020061, BGIOSGA019614, BGIOSGA014321, BGIOSGA014347, BGIOSGA025164, BGIOSGA003136, BGIOSGA006280, BGIOSGA034976,
BGIOSGA035199, BGIOSGA008267, BGIOSGA036961, BGIOSGA011744, BGIOSGA002188, BGIOSGA011560, BGIOSGA004639, BGIOSGA008024, BGIOSGA002570, BGIOSGA020970, BGIOSGA002339, BGIOSGA032387, BGIOSGA030532, BGIOSGA001746, BGIOSGA029004, BGIOSGA040509, BGIOSGA010223, BGIOSGA025205, BGIOSGA021624, BGIOSGA030655, BGIOSGA012009, BGIOSGA034786, BGIOSGA031050, BGIOSGA001250, BGIOSGA013324,
BGIOSGA021299, BGIOSGA039264, BGIOSGA007157, BGIOSGA021435, BGIOSGA031440, BGIOSGA030037, BGIOSGA001949, BGIOSGA013518, BGIOSGA037579, BGIOSGA026253, BGIOSGA028781, BGIOSGA015028, BGIOSGA022447, BGIOSGA006141, BGIOSGA018770, BGIOSGA019130, BGIOSGA030007, BGIOSGA033814, BGIOSGA027803, BGIOSGA000413, BGIOSGA039169, BGIOSGA004524, BGIOSGA025786, BGIOSGA023235, BGIOSGA039530,
BGIOSGA036121, BGIOSGA013002, BGIOSGA004998, BGIOSGA005895, BGIOSGA017778, BGIOSGA010698, BGIOSGA003703, BGIOSGA003560, BGIOSGA004298, BGIOSGA037088, BGIOSGA016936, BGIOSGA020015, BGIOSGA018239, BGIOSGA005163, BGIOSGA009772, BGIOSGA030972, BGIOSGA022071, BGIOSGA001472, BGIOSGA033820, BGIOSGA002304, BGIOSGA010695, BGIOSGA005012, BGIOSGA003291, BGIOSGA010380, BGIOSGA036729,
BGIOSGA013284, BGIOSGA017697, BGIOSGA030584, BGIOSGA007348, BGIOSGA025758, BGIOSGA011193, BGIOSGA003235, BGIOSGA005069, BGIOSGA029727, BGIOSGA016751, BGIOSGA037726, BGIOSGA012699, BGIOSGA022485, BGIOSGA010734, BGIOSGA018296, BGIOSGA028049, BGIOSGA018600, BGIOSGA018227, BGIOSGA007779, BGIOSGA022228, BGIOSGA025051, BGIOSGA036114, BGIOSGA031341, BGIOSGA032966, BGIOSGA020201,
BGIOSGA029487, BGIOSGA016160, BGIOSGA036472, BGIOSGA003260, BGIOSGA036202, BGIOSGA000827, BGIOSGA022304, BGIOSGA025111, BGIOSGA022651, BGIOSGA031899, BGIOSGA016856, BGIOSGA023595, BGIOSGA010343, BGIOSGA019662, BGIOSGA019617, BGIOSGA002492, BGIOSGA027389, BGIOSGA010000, BGIOSGA002556, BGIOSGA002243, BGIOSGA011576, BGIOSGA006911, BGIOSGA030851, BGIOSGA022786, BGIOSGA006362,
BGIOSGA014379, BGIOSGA014129, BGIOSGA017327, BGIOSGA013585, BGIOSGA030685, BGIOSGA019021, BGIOSGA036886, BGIOSGA026752, BGIOSGA029290, BGIOSGA000811, BGIOSGA037740, BGIOSGA007902, BGIOSGA022282, BGIOSGA016230, BGIOSGA003732, BGIOSGA019165, BGIOSGA004189, BGIOSGA019424, BGIOSGA022707, BGIOSGA025815, BGIOSGA035706, BGIOSGA024898, BGIOSGA022181, BGIOSGA021819, BGIOSGA021102,
BGIOSGA040275, BGIOSGA035738, BGIOSGA010379, BGIOSGA014903, BGIOSGA026485, BGIOSGA026686, BGIOSGA032907, BGIOSGA005003, BGIOSGA003226, BGIOSGA029933, BGIOSGA017191, BGIOSGA031395, BGIOSGA010281, BGIOSGA019163, BGIOSGA013023, BGIOSGA011426, BGIOSGA023772, BGIOSGA000739, BGIOSGA010810, BGIOSGA033455, BGIOSGA004727, BGIOSGA032059, BGIOSGA018492, BGIOSGA025344, BGIOSGA032547,
BGIOSGA020260, BGIOSGA027612, BGIOSGA024122, BGIOSGA036672, BGIOSGA011819, BGIOSGA023243, BGIOSGA032949, BGIOSGA001883, BGIOSGA023039, BGIOSGA029518, BGIOSGA021587, BGIOSGA038751, BGIOSGA031158, BGIOSGA012033, BGIOSGA023215, BGIOSGA040310, BGIOSGA017631, BGIOSGA007884, BGIOSGA032012, BGIOSGA005727, BGIOSGA019416, BGIOSGA023997, BGIOSGA031214, BGIOSGA012337, BGIOSGA021343,
BGIOSGA023905, BGIOSGA002168, BGIOSGA019221, BGIOSGA014986, BGIOSGA006194, BGIOSGA018846, BGIOSGA000632, BGIOSGA010542, BGIOSGA020014, BGIOSGA014941, BGIOSGA023107, BGIOSGA006788, BGIOSGA013250, BGIOSGA028592, BGIOSGA005292, BGIOSGA010510, BGIOSGA006017, BGIOSGA008129, BGIOSGA036167, BGIOSGA003983, BGIOSGA002587, BGIOSGA032904, BGIOSGA008677, BGIOSGA020051, BGIOSGA013611
